Mevalonate pathway

Organism: Oryza punctata
Source: Plant Reactome R-OPU-1119615; GO: isoprenoid biosynthetic process (GO:0008299)

Inferred computationally, by protein orthology, from the curated rice pathway; names of forms and residue numbers follow that pathway's proteins.

Parent pathway: Secondary metabolism

Steps, following the curated links (steps without a link are placed after those that make their inputs):

Step 1: Acetyl-CoA C-acetyltransferase
Inputs: 2 Ac-CoA
Outputs: ACA-CoA + CoA-SH
Takes place in: cytosol
Catalysed by: acetyl-CoA C-acetyltransferase, acetyl-CoA C-acetyltransferase activity (EC 2.3.1.9)
Where:
  Ac-CoA = acetyl-CoA(4-)
  ACA-CoA = acetoacetyl-CoA(4-)
  CoA-SH = coenzyme A(4-)
  acetyl-CoA C-acetyltransferase = any of OPUNC09G02030, OPUNC01G00620
Followed by: step 2

Step 2: Hydroxymethylglutaryl-CoA synthase
Inputs: ACA-CoA + Ac-CoA + H2O
Outputs: bHMG-CoA + CoA-SH
Takes place in: cytosol
Catalysed by: hydroxymethylglutaryl-CoA synthase, hydroxymethylglutaryl-CoA synthase activity (EC 2.3.3.10)
Where:
  bHMG-CoA = (3S)-3-hydroxy-3-methylglutaryl-CoA(5-)
  hydroxymethylglutaryl-CoA synthase = any of OPUNC08G20530, OPUNC03G01370, OPUNC09G15220
Followed by: step 3

Step 3: Hydroxymethylglutaryl-CoA reductase (NADPH)
Inputs: bHMG-CoA + 2 NADPH
Outputs: CoA-SH + 2 NADP+ + (R)-mevalonate
Takes place in: cytosol
Catalysed by: hydroxymethylglutaryl-CoA reductase, hydroxymethylglutaryl-CoA reductase (NADPH) activity (EC 1.1.1.34)
Where:
  (R)-mevalonate = mevalonic acid
  hydroxymethylglutaryl-CoA reductase = any of OPUNC08G18400, OPUNC09G13370
Followed by: step 4

Step 4: mevalonate kinase
Inputs: (R)-mevalonate + ATP
Outputs: MVA5P + ADP
Takes place in: cytosol
Catalysed by: OPUNC10G05350, mevalonate kinase activity (EC 2.7.1.36)
Where:
  MVA5P = (R)-5-phosphonatomevalonate(3-)

Step 5: diphosphomevalonate decarboxylase
Inputs: MVA5PP + ATP
Outputs: Pi + CO2 + ADP + IPPP
Takes place in: cytosol
Catalysed by: OPUNC02G00250, diphosphomevalonate decarboxylase activity (EC 4.1.1.33)
Where:
  MVA5PP = (R)-5-diphosphonatomevalonate(4-)
  IPPP = isopentenyl diphosphate(3-)
Leads on, in another pathway, to: Isopentenyl-diphosphate delta-isomerase (in Methylerythritol phosphate pathway)

Step 6: isopentenyl-diphosphate delta-isomerase
Inputs: IPPP
Outputs: DMAPP
Takes place in: plastid stroma
Catalysed by: isopentenyl-diphosphate delta-isomerase, isopentenyl-diphosphate delta-isomerase activity (EC 5.3.3.2)
Where:
  DMAPP = prenyl diphosphate
  isopentenyl-diphosphate delta-isomerase = any of OPUNC07G16590, OPUNC05G14520
Follows, from another pathway: 1-hydroxy-2-methyl-2-(E)-butenyl 4-diphosphate+NAD(P)H+H+->delta3-isopentenyl-PP+NAD(P)++H2O (in Methylerythritol phosphate pathway)

Genes (11): OPUNC01G00620, OPUNC02G00250, OPUNC03G01370, OPUNC05G14520, OPUNC07G16590, OPUNC08G18400, OPUNC08G20530, OPUNC09G02030, OPUNC09G13370, OPUNC09G15220, OPUNC10G05350